Cellulose degradation in Aspergillus pseudotamarii

Class: Glycan metabolism. Proteins placed by automatic annotation (unreviewed entries).

Other members. Genes: BDV38DRAFT_262349 (A0A5N6SDS1), BDV38DRAFT_296594 (A0A5N6SFZ5), BDV38DRAFT_295884 (A0A5N6SJH3), BDV38DRAFT_68216 (A0A5N6SXT3), BDV38DRAFT_270180 (A0A5N6SYJ4), BDV38DRAFT_281494 (A0A5N6T0C6), BDV38DRAFT_269016 (A0A5N6T294), BDV38DRAFT_177973 (A0A5N6T6X5), BDV38DRAFT_295083 (A0A5N6T7G4), BDV38DRAFT_294361 (A0A5N6T896)
